One subsystem of Gut microbiome atlas model msp_0069, a genome-scale metabolic model of Bacteroides vulgatus (metagenomic species pangenome msp_0069): 11 reactions.
The model file names no subsystems; reactions are grouped by the subsystem or pathway that their identifiers have in BiGG, VMH, KEGG or MetaCyc, so a group may be only a fragment of its pathway.

1. 5'-deoxy-5-fluorocytidine aminohydrolase, EC 3.5.4.5
   NH3 + Doxifluridine => H2O + H+ + 5'-Deoxy-5-fluorocytidine  (cytosol)

2. 5-fluorouridine:phosphate alpha-D-ribosyltransferase, EC 2.4.2.3
   Ribose 1-phosphate + 5-FU <=> Phosphate + H+ + 5-Fluorouridine  (cytosol)

3. ATP:5-fluorouridine 5'-phosphotransferase, EC 2.7.1.48
   ATP + 5-Fluorouridine <=> ADP + 5-Fluorouridine monophosphate  (cytosol)

4. 5-fluorouridine monophosphate:diphosphate, EC 2.4.2.10
   PRPP + 5-FU => PPi + 5-Fluorouridine monophosphate  (cytosol)

5. ATP:5-fluorodeoxyuridine 5'-phosphotransferase, EC 2.7.1.21
   ATP + Floxuridine => ADP + 5-Fluorodeoxyuridine monophosphate  (cytosol)

6. 6-thioinosine 5'-monophosphate:diphosphate, EC 2.4.2.8
   PRPP + Mercaptopurine <=> PPi + 6-Thioinosine 5'-monophosphate  (cytosol)

7. 6-thioinosine 5'-monophosphate:NAD+ oxidoreductase, EC 1.1.1.205
   H2O + NAD + 6-Thioinosine 5'-monophosphate <=> NADH + H+ + 6-Thioxanthine 5'-monophosphate  (cytosol)

8. 6-methylthiopurine 5'-monophosphate ribonucleotide:diphosphate, EC 2.4.2.8
   PRPP + 6-Methylmercaptopurine => PPi + 6-Methylthioinosine-5'-monophosphate  (cytosol)

9. 6-thioguanosine monophosphate:diphosphate, EC 2.4.2.8
   PRPP + Thioguanine <=> PPi + 6-Thioguanosine monophosphate  (cytosol)

10. 6-thioxanthine 5'-monophosphate:L-glutamine amido-ligase, EC 6.3.5.2
   PPi + AMP + L-Glutamate + H+ + 6-Thioguanosine monophosphate => H2O + ATP + L-Glutamine + 6-Thioxanthine 5'-monophosphate  (cytosol)

11. SN38 glucuronide glucuronosohydrolase, EC 3.2.1.31
   H2O + SN-38G => Glucuronate + SN-38  (cytosol)

Subsystem: Drug metabolism - other enzymes